Parkinson disease - Mus musculus (house mouse)
KEGG pathway mmu05012
Organism: Mus musculus (house mouse) (Eukaryotes > Animals > Mammals > Rodents)
Class: Human Diseases > Neurodegenerative diseases

Parkinson's disease (PD) is a progressive neurodegenerative movement disorder that results primarily from the death of dopaminergic neurons in the substantia nigra. Mutations in alpha-synuclein, UCHL1 (a ubiquitin carboxy-terminal hydrolase L1), parkin, DJ1 (a parkin-associated protein involved with oxidative stress), and PINK1 (a putative serine threonine kinase) are known to cause early-onset PD. These pathogenic mutations are associated with disease through pathogenic pathways that may commonly lead proteasome dysfunction, mitochondrial impairment, and oxidative stress. Point mutations in alpha-synuclein lead to excessive intracellular accumulation and protofibril formation. Decrease in the amount of soluble alpha-synuclein tends to increase free cytoplasmic dopamine and the formation of reactive oxygen species (ROS). Modification of parkin and UCHL1 are associated with the ubiquitin-proteasome system pathway and may increase proteotoxic stress. Mutations in parkin, DJ1, and PINK1 may alter mitochondiral activity, potentially impairing proteasomal function. Environmental toxins such as N-methyl-4-phenyl-1,2,3,6-tetrahydropyridine (MPTP) and rotenone can cause mitochondrial dysfunction and oxidative stress.

[Interactions and regulation]
* Uba1/Uba1y/Uba7 binds Uba52 group (Uba52, Ubb, Ubc, Rps27a).
* Prkn has lost its interaction with Ube2l3/Ube2l6, the complex of Psma2 group (Psma2, Psma3, Psmb1, Psmb4, Psmb5, Psmb6, Psmb7, Psma1, Psma4, Psma5, Psma6, Psma7, Psmb2, Psmb3, Psma8) + Psmd7 group (Psmd7, Psmc1, Psmc2, Psmc3, Psmc5, Psmd4, Sem1, Psmd2, Psmd3, Psmc4, Psmd13, Adrm1, Psmd8, Psmd14, Psmd6, Psmd12, Psmc6, Psmd9, Psmd11, Psmd1), Snca, Gpr37, Septin5 and Sncaip.
* Ube2l3/Ube2l6 binds Uba52 group.
* Uba52 group binds Uba52 group.
* Snca inhibits the complex of Psma2 group + Psmd7 group.
* Snca inhibits Hspa5.
* Hspa5 inhibits Atf6, Ern1 and Eif2ak3.
* Atf6 induces expression of Ddit3.
* Eif2ak3 activates Eif2s1.
* Eif2s1 activates Atf4.
* Atf4 induces expression of Ddit3.
* Ern1 activates Xbp1.
* Adenosine activates Adora2a.
* Adora2a activates Gnal/Gnas.
* Gnal/Gnas activates Adcy5.
* Adcy5 activates 3',5'-Cyclic AMP.
* 3',5'-Cyclic AMP activates Prkaca/Prkacb.
* Calcium cation activates Calm1 group (Calm1, Calm2, Calm3, Calm5, Calml3, Calml4, Calm4).
* Calm1 group activates Camk2d group (Camk2d, Camk2a, Camk2b, Camk2g).
* Camk2d group activates Mapt by phosphorylation.
* Prkn activates Plcg1.
* Plcg1 activates D-myo-Inositol 1,4,5-trisphosphate and Diacylglycerol.
* D-myo-Inositol 1,4,5-trisphosphate activates Itpr1/Itpr2/Itpr3.
* Itpr1/Itpr2/Itpr3 activates Calcium cation.
* Prkn has lost its interaction with Maob/Maoa.
* Snca has lost its interaction with Th.
* Dopamine has lost its interaction with Drd2 and Drd1.
* Drd2 has lost its interaction with Gnai1/Gnai2/Gnai3.
* Gnai1/Gnai2/Gnai3 has lost its interaction with Adcy5.
* Drd1 has lost its interaction with Gnal/Gnas.
* Gnal/Gnas has lost its interaction with Adcy5.
* Adcy5 has lost its interaction with 3',5'-Cyclic AMP.
* 3',5'-Cyclic AMP has lost its interaction with Prkaca/Prkacb.
* Snca inhibits Slc18a1/Slc18a2.
* Rotenone inhibits Ndufb4c group (Ndufb4c, Ndufb4b, Ndufb11, Ndufa2, Coxfa4, Ndufs4, Ndufv1, Ndufs8, Ndufs2, Ndufs1, Ndufb6, Ndufs6, Coxfa4l2, Ndufa1, Ndufs5, Ndufb5, Ndufa3, Ndufa9, Ndufb9, Ndufc1, Ndufa12, Ndufa7, Ndufb3, Ndufb7, Ndufa6, Ndufa13, Ndufb8, Ndufa10, Ndufb4, Ndufc2, Ndufb2, Ndufa5, Ndufb10, Ndufs3, Ndufa8, Ndufa11, Ndufab1, Ndufv2, Ndufs7, Ndufv3, mt-Nd1, mt-Nd2, mt-Nd3, mt-Nd4, mt-Nd4l, mt-Nd5, mt-Nd6).
* Manganese inhibits Sdhc group (Sdhc, Sdhd, Sdha, Sdhb).
* 1-Methyl-4-phenylpyridinium inhibits Ndufb4c group.
* Pink1 inhibits Ndufb4c group.
* Snca inhibits Ndufb4c group.
* Calcium cation activates Ppif group (Ppif, Slc25a4, Slc25a5, Vdac1, Vdac2, Vdac3, Slc25a31).
* Ppif group activates Cycs/Cyct.
* Cycs/Cyct activates Casp9.
* Casp9 activates Casp3.
* Trap1 inhibits Cycs/Cyct.
* Pink1 has lost its interaction with Htra2.
* Htra2 inhibits Cycs/Cyct.
* Apaf1 activates Casp9.
* Maneb inhibits Uqcrq group (Uqcrq, Uqcrc1, Uqcr10, Cyc1, Uqcrh, Uqcr11, Uqcrfs1, Uqcrc2, Uqcrb, mt-Cytb).
* Pink1 has lost its interaction with Prkn.
* Prkn has lost its interaction with Mfn2/Mfn1.
* Park7 has lost its interaction with Bcl2l1.
* Bcl2l1 has lost its interaction with Bax.
* Bax activates Cycs/Cyct.
* Prkn has lost its interaction with Bax.
* Snca inhibits Kif5a group (Kif5a, Kif5b, Kif5c, Klc1, Klc2, Klc3, Klc4).
* Paraquat indirectly activates Reactive oxygen species.
* Reactive oxygen species inhibits Keap1 and Txn1/Txn2.
* Txn1/Txn2 inhibits the complex of Daxx + Map3k5.
* The complex of Daxx + Map3k5 activates Mapk10/Mapk8/Mapk9.
* Keap1 inhibits Nfe2l2.
* Nfe2l2 induces expression of Txn1/Txn2.
* Tuba1a group (Tuba1a, Tuba1b, Tuba3a, Tuba4a, Tuba1c, Tuba3b, Tubal3, Tuba8) binds Tubb2a group (Tubb2a, Tubb3, Tubb4a, Tubb5, Tubb4b, Tubb1, Tubb6, Tubb2b).
* Daxx has lost its interaction with Park7 and Trp53.
* Park7 has lost its interaction with the complex of Daxx + Map3k5, Nfe2l2 and Trp53.
* Trp53 induces expression of Dusp1.

[Genes]
* Gm10145 (100040961): ubiquitin-conjugating enzyme E2 L3-like [K04552; EC 2.3.2.23]
* Ndufb4c (100041273): predicted pseudogene 3244 [K03960]
* Ndufb4b (100042503): NADH dehydrogenase [ubiquinone] 1 beta subcomplex subunit 4 [K03960]
* Gm10015 (100502680): ubiquitin-conjugating enzyme E2 L3-like [K04552; EC 2.3.2.23]
* Gm19340 (100502727): NADH dehydrogenase [ubiquinone] 1 alpha subcomplex subunit 5-like [K03949]
* Ndufb1 (102631912): nADH dehydrogenase [ubiquinone] 1 beta subcomplex subunit 1 [K03957]
* Gm5928 (102631952): ubiquitin-40S ribosomal protein S27a-like [K02977]
* Gm6293 (102633050): cytochrome b-c1 complex subunit 9-like [K00419]
* Gm11633 (102633230): cytochrome c oxidase subunit 5A, mitochondrial-like [K02264]
* Ndufab1-ps (102634451): acyl carrier protein, mitochondrial-like [K03955]
* Ndufb11 (104130): NADH dehydrogenase [ubiquinone] 1 beta subcomplex subunit 11, mitochondrial [K11351]
* Ppif (105675): peptidyl-prolyl cis-trans isomerase F, mitochondrial precursor [K09565; EC 5.2.1.8]
* Slc39a3 (106947): zinc transporter ZIP3 [K14709]
* Slc39a6 (106957): zinc transporter ZIP6 precursor [K14712]
* Camk2d (108058): calcium/calmodulin-dependent protein kinase type II subunit delta isoform 2 [K04515; EC 2.7.11.17]
* Gm11954 (108167877): ubiquitin-conjugating enzyme E2 L3-like [K04552; EC 2.3.2.23]
* Maob (109731): amine oxidase [flavin-containing] B [K00274; EC 1.4.3.4]
* Cox6b1 (110323): cytochrome c oxidase subunit 6B1 [K02267]
* Slc18a1 (110877): chromaffin granule amine transporter [K08155]
* Adora2a (11540): adenosine receptor A2a [K04266]
* Slc25a4 (11739): ADP/ATP translocase 1 [K05863]
* Slc25a5 (11740): ADP/ATP translocase 2 [K05863]
* Apaf1 (11783): apoptotic protease-activating factor 1 isoform 1 [K02084]
* Atf4 (11911): cyclic AMP-dependent transcription factor ATF-4 [K04374]
* Atp5f1a (11946): ATP synthase subunit alpha, mitochondrial precursor [K02132]
* Atp5f1b (11947): ATP synthase subunit beta, mitochondrial precursor [K02133; EC 7.1.2.2]
* Atp5f1c (11949): ATP synthase subunit gamma, mitochondrial isoform a [K02136]
* Atp5pb (11950): ATP synthase F(0) complex subunit B1, mitochondrial isoform 1 [K02127]
* Atp5mc1 (11951): ATP synthase F(0) complex subunit C1, mitochondrial [K02128]
* Atp5pf (11957): ATP synthase-coupling factor 6, mitochondrial precursor [K02131]
* Bax (12028): apoptosis regulator BAX isoform 1 [K02159]
* Bcl2l1 (12048): bcl-2-like protein 1 isoform a [K04570]
* Calm1 (12313): calmodulin-1 isoform 2 [K02183]
* Calm2 (12314): calmodulin-2 isoform 1 [K02183]
* Calm3 (12315): calmodulin-3 [K02183]
* Camk2a (12322): calcium/calmodulin-dependent protein kinase type II subunit alpha isoform 2 [K04515; EC 2.7.11.17]
* Camk2b (12323): calcium/calmodulin-dependent protein kinase type II subunit beta isoform 2 [K04515; EC 2.7.11.17]
* Camk2g (12325): calcium/calmodulin-dependent protein kinase type II subunit gamma isoform 1 [K04515; EC 2.7.11.17]
* Casp3 (12367): caspase-3 [K02187; EC 3.4.22.56]
* Casp9 (12371): caspase-9 isoform 1 precursor [K04399; EC 3.4.22.62]
* Cox4i1 (12857): cytochrome c oxidase subunit 4 isoform 1, mitochondrial isoform 2 [K02263]
* Cox5a (12858): cytochrome c oxidase subunit 5A, mitochondrial precursor [K02264]
* Cox5b (12859): cytochrome c oxidase subunit 5B, mitochondrial [K02265]
* Cox6a1 (12861): cytochrome c oxidase subunit 6A1, mitochondrial [K02266]
* Cox6a2 (12862): cytochrome c oxidase subunit 6A2, mitochondrial precursor [K02266]
* Cox6c (12864): cytochrome c oxidase subunit 6C [K02268]
* Cox7a1 (12865): cytochrome c oxidase subunit 7A1, mitochondrial isoform 2 precursor [K02270]
* Cox7a2 (12866): cytochrome c oxidase subunit 7A2, mitochondrial precursor [K02270]
* Cox7c (12867): cytochrome c oxidase subunit 7C, mitochondrial precursor [K02272]
* Cox8a (12868): cytochrome c oxidase subunit 8A, mitochondrial precursor [K02273]
* Cox8b (12869): cytochrome c oxidase subunit 8B, mitochondrial precursor [K02273]
* Cycs (13063): cytochrome c, somatic [K08738]
* Cyct (13067): cytochrome c, testis-specific [K08738]
* Slc6a3 (13162): sodium-dependent dopamine transporter [K05036]
* Daxx (13163): death domain-associated protein 6 [K02308]
* Ddit3 (13198): DNA damage-inducible transcript 3 protein [K04452]
* Drd1 (13488): D(1A) dopamine receptor [K04144]
* Drd2 (13489): D(2) dopamine receptor isoform 1 [K04145]
* Eif2s1 (13665): eukaryotic translation initiation factor 2 subunit 1 [K03237]
* Eif2ak3 (13666): eukaryotic translation initiation factor 2-alpha kinase 3 isoform 2 precursor [K08860; EC 2.7.11.1]
* Ube2j2 (140499): ubiquitin-conjugating enzyme E2 J2 isoform b [K04554; EC 2.3.2.23]
* Gnai1 (14677): guanine nucleotide-binding protein G(i) subunit alpha-1 [K04630]
* Gnai2 (14678): guanine nucleotide-binding protein G(i) subunit alpha-2 [K04630]
* Gnai3 (14679): guanine nucleotide-binding protein G(i) subunit alpha-3 [K04630]
* Gnal (14680): guanine nucleotide-binding protein G(olf) subunit alpha isoform 1 [K04633]
* Gnas (14683): protein GNAS isoform XLas [K04632]
* Gpr37 (14763): prosaposin receptor GPR37 precursor [K04243]
* Hspa5 (14828): endoplasmic reticulum chaperone BiP precursor [K09490; EC 5.6.1.10]
* Slc39a7 (14977): zinc transporter SLC39A7 precursor [K14713]
* Itpr1 (16438): inositol 1,4,5-trisphosphate receptor type 1 [K04958]
* Itpr2 (16439): inositol 1,4,5-trisphosphate receptor type 2 isoform 1 [K04959]
* Itpr3 (16440): inositol 1,4,5-trisphosphate receptor type 3 [K04960]
* Kif5a (16572): kinesin heavy chain isoform 5A [K10396; EC 5.6.1.3]
* Kif5b (16573): kinesin-1 heavy chain [K10396; EC 5.6.1.3]
* Kif5c (16574): kinesin heavy chain isoform 5C [K10396; EC 5.6.1.3]
* Klc1 (16593): kinesin light chain 1 isoform 1B [K10407]
* Klc2 (16594): kinesin light chain 2 isoform 1 [K10407]
* Mfn2 (170731): mitofusin-2 [K06030; EC 3.6.5.-]
* Maoa (17161): amine oxidase [flavin-containing] A [K00274; EC 1.4.3.4]
* Psmd7 (17463): 26S proteasome non-ATPase regulatory subunit 7 [K03038]
* mt-Atp6 (17705): ATP synthase F0 subunit 6 [K02126]
* mt-Atp8 (17706): ATP synthase F0 subunit 8 [K02125]
* mt-Co1 (17708): cytochrome c oxidase subunit I [K02256; EC 7.1.1.9]
* mt-Co2 (17709): cytochrome c oxidase subunit II [K02261]
* mt-Co3 (17710): cytochrome c oxidase subunit III [K02262]
* mt-Cytb (17711): cytochrome b [K00412]
* mt-Nd1 (17716): NADH dehydrogenase subunit 1 [K03878; EC 7.1.1.2]
* mt-Nd2 (17717): NADH dehydrogenase subunit 2 [K03879; EC 7.1.1.2]
* mt-Nd3 (17718): NADH dehydrogenase subunit 3 [K03880; EC 7.1.1.2]
* mt-Nd4 (17719): NADH dehydrogenase subunit 4 [K03881; EC 7.1.1.2]
* mt-Nd4l (17720): NADH dehydrogenase subunit 4L [K03882; EC 7.1.1.2]
* mt-Nd5 (17721): NADH dehydrogenase subunit 5 [K03883; EC 7.1.1.2]
* mt-Nd6 (17722): NADH dehydrogenase subunit 6 [K03884; EC 7.1.1.2]
* Mapt (17762): microtubule-associated protein tau isoform 3 [K04380]
* Ndufa2 (17991): NADH dehydrogenase [ubiquinone] 1 alpha subcomplex subunit 2 [K03946]
* Coxfa4 (17992): cytochrome c oxidase subunit NDUFA4 [K03948]
* Ndufs4 (17993): NADH dehydrogenase [ubiquinone] iron-sulfur protein 4, mitochondrial [K03937]
* Ndufv1 (17995): NADH dehydrogenase [ubiquinone] flavoprotein 1, mitochondrial precursor [K03942; EC 7.1.1.2]
* Nfe2l2 (18024): nuclear factor erythroid 2-related factor 2 isoform 1 [K05638]
* Slc11a2 (18174): natural resistance-associated macrophage protein 2 isoform 2 [K21398]
* Prkaca (18747): cAMP-dependent protein kinase catalytic subunit alpha isoform 1 [K04345; EC 2.7.11.11]
* Prkacb (18749): cAMP-dependent protein kinase catalytic subunit beta isoform 1 [K04345; EC 2.7.11.11]
* Plcg1 (18803): 1-phosphatidylinositol 4,5-bisphosphate phosphodiesterase gamma-1 [K01116; EC 3.1.4.11]
* Septin5 (18951): septin-5 [K04557]
* Psma2 (19166): proteasome subunit alpha type-2 [K02726; EC 3.4.25.1]
* Psma3 (19167): proteasome subunit alpha type-3 isoform a [K02727; EC 3.4.25.1]
* Psmb1 (19170): proteasome subunit beta type-1 [K02732; EC 3.4.25.1]
* Psmb4 (19172): proteasome subunit beta type-4 [K02736; EC 3.4.25.1]
* Psmb5 (19173): proteasome subunit beta type-5 [K02737; EC 3.4.25.1]
* Psmb6 (19175): proteasome subunit beta type-6 [K02738; EC 3.4.25.1]
* Psmb7 (19177): proteasome subunit beta type-7 precursor [K02739; EC 3.4.25.1]
* Psmc1 (19179): 26S proteasome regulatory subunit 4 [K03062]
* Psmc2 (19181): 26S proteasome regulatory subunit 7 [K03061]
* Psmc3 (19182): 26S proteasome regulatory subunit 6A [K03065]
* Psmc5 (19184): 26S proteasome regulatory subunit 8 [K03066]
* Psmd4 (19185): 26S proteasome non-ATPase regulatory subunit 4 isoform 2 [K03029]
* Dusp1 (19252): dual specificity protein phosphatase 1 [K21278; EC 3.1.3.16, 3.1.3.48]
* Ryr3 (20192): ryanodine receptor 3 [K04963]
* Sem1 (20422): 26S proteasome complex subunit SEM1 [K10881]
* Cox7a2l (20463): cytochrome c oxidase subunit 7A-related protein, mitochondrial isoform 2 [K02270]
* Snca (20617): alpha-synuclein [K04528]
* Sod1 (20655): superoxide dismutase [Cu-Zn] [K04565; EC 1.15.1.1]
* Slc39a14 (213053): metal cation symporter ZIP14 isoform a precursor [K14720]
* Slc18a2 (214084): synaptic vesicular amine transporter [K08155]
* Slc39a2 (214922): zinc transporter ZIP2 [K14709]
* Mcu (215999): calcium uniporter protein, mitochondrial precursor [K20858]
* Psmd2 (21762): 26S proteasome non-ATPase regulatory subunit 2 [K03028]
* Th (21823): tyrosine 3-monooxygenase [K00501; EC 1.14.16.2]
* Trp53 (22059): cellular tumor antigen p53 isoform a [K04451]
* Psmd3 (22123): 26S proteasome non-ATPase regulatory subunit 3 [K03033]
* Tuba1a (22142): tubulin alpha-1A chain [K07374]
* Tuba1b (22143): tubulin alpha-1B chain [K07374]
* Tuba3a (22144): tubulin alpha-3 chain [K07374]
* Tuba4a (22145): tubulin alpha-4A chain isoform 1 [K07374]
* Tuba1c (22146): tubulin alpha-1C chain [K07374]
* Tuba3b (22147): tubulin alpha-3 chain [K07374]
* Tubb2a (22151): tubulin beta-2A chain [K07375]
* Tubb3 (22152): tubulin beta-3 chain [K07375]
* Tubb4a (22153): tubulin beta-4A chain [K07375]
* Tubb5 (22154): tubulin beta-5 chain [K07375]
* Txn1 (22166): thioredoxin [K03671]
* Uba52 (22186): ubiquitin-ribosomal protein eL40 fusion protein precursor [K02927]
* Ubb (22187): polyubiquitin-B precursor [K08770]
* Ubc (22190): polyubiquitin-C [K08770]
* Ube2l3 (22195): ubiquitin-conjugating enzyme E2 L3 isoform 1 [K04552; EC 2.3.2.23]
* Uba1 (22201): ubiquitin-like modifier-activating enzyme 1 [K03178; EC 6.2.1.45]
* Uba1y (22202): ubiquitin-like modifier-activating enzyme 1 Y [K03178; EC 6.2.1.45]
* Ube2g2 (22213): ubiquitin-conjugating enzyme E2 G2 [K04555; EC 2.3.2.23]
* Uchl1 (22223): ubiquitin carboxyl-terminal hydrolase isozyme L1 [K05611; EC 3.4.19.12]
* Uqcrq (22272): cytochrome b-c1 complex subunit 8 [K00418]
* Uqcrc1 (22273): cytochrome b-c1 complex subunit 1, mitochondrial precursor [K00414]
* Vdac1 (22333): voltage-dependent anion-selective channel protein 1 isoform 1 [K05862]
* Vdac2 (22334): voltage-dependent anion-selective channel protein 2 [K15040]
* Vdac3 (22335): voltage-dependent anion-selective channel protein 3 isoform 2 [K15041]
* Adcy5 (224129): adenylate cyclase type 5 isoform 1 [K08045; EC 4.6.1.1]
* Xbp1 (22433): X-box-binding protein 1 isoform XBP1(U) [K09027]
* Ndufs8 (225887): NADH dehydrogenase [ubiquinone] iron-sulfur protein 8, mitochondrial [K03941; EC 7.1.1.2]
* Atf6 (226641): cyclic AMP-dependent transcription factor ATF-6 alpha [K09054]
* Ndufs2 (226646): NADH dehydrogenase [ubiquinone] iron-sulfur protein 2, mitochondrial isoform 1 [K03935; EC 7.1.1.2]
* Slc39a10 (227059): zinc transporter ZIP10 precursor [K14716]
* Ndufs1 (227197): NADH-ubiquinone oxidoreductase 75 kDa subunit, mitochondrial precursor [K03934; EC 7.1.1.2]
* Tubb4b (227613): tubulin beta-4B chain [K07375]
* Atp5mc3 (228033): ATP synthase F(0) complex subunit C3, mitochondrial isoform a precursor [K02128]
* Ndufb6 (230075): NADH dehydrogenase [ubiquinone] 1 beta subcomplex subunit 6 [K03962]
* Klc3 (232943): kinesin light chain 3 isoform a [K10407]
* Tubal3 (238463): tubulin alpha chain-like 3 isoform 1 [K07374]
* Psmc4 (23996): 26S proteasome regulatory subunit 6B [K03063]
* Psmd13 (23997): 26S proteasome non-ATPase regulatory subunit 13 [K03039]
* Map3k5 (26408): mitogen-activated protein kinase kinase kinase 5 [K04426; EC 2.7.11.25]
* Mapk10 (26414): mitogen-activated protein kinase 10 isoform 1 [K04440; EC 2.7.11.24]
* Mapk8 (26419): mitogen-activated protein kinase 8 isoform 1 [K04440; EC 2.7.11.24]
* Mapk9 (26420): mitogen-activated protein kinase 9 isoform beta2 [K04440; EC 2.7.11.24]
* Psma1 (26440): proteasome subunit alpha type-1 [K02725; EC 3.4.25.1]
* Psma4 (26441): proteasome subunit alpha type-4 isoform 1 [K02728; EC 3.4.25.1]
* Psma5 (26442): proteasome subunit alpha type-5 [K02729; EC 3.4.25.1]
* Psma6 (26443): proteasome subunit alpha type-6 isoform 1 [K02730; EC 3.4.25.1]
* Psma7 (26444): proteasome subunit alpha type-7 isoform 1 [K02731; EC 3.4.25.1]
* Psmb2 (26445): proteasome subunit beta type-2 isoform 1 [K02734; EC 3.4.25.1]
* Psmb3 (26446): proteasome subunit beta type-3 [K02735; EC 3.4.25.1]
* Slc39a12 (277468): zinc transporter ZIP12 isoform 1 precursor [K14718]
* Atp5po (28080): ATP synthase subunit O, mitochondrial precursor [K02137]
* Slc39a1 (30791): zinc transporter ZIP1 [K14709]
* Slc39a9 (328133): zinc transporter ZIP9 [K14715]
* Cox6b2 (333182): cytochrome c oxidase subunit 6B2 isoform 1 [K02267]
* Ndufs6 (407785): NADH dehydrogenase [ubiquinone] iron-sulfur protein 6, mitochondrial isoform 1 precursor [K03939]
* Coxfa4l2 (407790): NADH dehydrogenase [ubiquinone] 1 alpha subcomplex subunit 4-like 2 [K03948]
* Calm5 (494124): calmodulin 5 [K02183]
* Keap1 (50868): kelch-like ECH-associated protein 1 [K10456]
* Prkn (50873): E3 ubiquitin-protein ligase parkin isoform 1 [K04556; EC 2.3.2.31]
* Tuba8 (53857): tubulin alpha-8 chain [K07374]
* Ndufa1 (54405): NADH dehydrogenase [ubiquinone] 1 alpha subcomplex subunit 1 [K03945]
* Tubb1 (545486): tubulin beta-1 chain [K07375]
* Ube2j1 (56228): ubiquitin-conjugating enzyme E2 J1 isoform 1 [K10578; EC 2.3.2.23]
* Adrm1 (56436): proteasomal ubiquitin receptor ADRM1 [K06691]
* Txn2 (56551): thioredoxin, mitochondrial precursor [K03671]
* Ube2l6 (56791): ubiquitin/ISG15-conjugating enzyme E2 L6 [K04553; EC 2.3.2.23]
* Psmd8 (57296): 26S proteasome non-ATPase regulatory subunit 8 [K03031]
* Park7 (57320): Parkinson disease protein 7 homolog [K05687; EC 3.5.1.124]
* Psmd14 (59029): 26S proteasome non-ATPase regulatory subunit 14 [K03030]
* Ndufs5 (595136): NADH dehydrogenase [ubiquinone] iron-sulfur protein 5 [K03938]
* Ndufs6b (623286): NADH dehydrogenase [ubiquinone] iron-sulfur protein 6, mitochondrial-like [K03939]
* Htra2 (64704): serine protease HTRA2, mitochondrial [K08669; EC 3.4.21.108]
* Atp5f1d (66043): ATP synthase subunit delta, mitochondrial isoform 1 precursor [K02134]
* Ndufb5 (66046): NADH dehydrogenase [ubiquinone] 1 beta subcomplex subunit 5, mitochondrial precursor [K03961]
* Sdhc (66052): succinate dehydrogenase cytochrome b560 subunit, mitochondrial precursor [K00236]
* Ndufa3 (66091): NADH dehydrogenase [ubiquinone] 1 alpha subcomplex subunit 3 [K03947]
* Ndufa9 (66108): NADH dehydrogenase [ubiquinone] 1 alpha subcomplex subunit 9, mitochondrial precursor [K03953]
* Cox7b (66142): cytochrome c oxidase subunit 7B, mitochondrial precursor [K02271]
* Uqcr10 (66152): cytochrome b-c1 complex subunit 9 isoform 1 [K00419]
* Ndufb9 (66218): NADH dehydrogenase [ubiquinone] 1 beta subcomplex subunit 9 isoform 1 [K03965]
* Ndufc1 (66377): NADH dehydrogenase [ubiquinone] 1 subunit C1, mitochondrial precursor [K03967]
* Psmd6 (66413): 26S proteasome non-ATPase regulatory subunit 6 [K03037]
* Ndufa12 (66414): NADH dehydrogenase [ubiquinone] 1 alpha subcomplex subunit 12 isoform 1 [K11352]
* Ndufa7 (66416): NADH dehydrogenase [ubiquinone] 1 alpha subcomplex subunit 7 [K03951]
* Cyc1 (66445): cytochrome c1, heme protein, mitochondrial [K00413]
* Ndufb3 (66495): NADH dehydrogenase [ubiquinone] 1 beta subcomplex subunit 3 [K03959]
* Uqcrh (66576): cytochrome b-c1 complex subunit 6, mitochondrial [K00416]
* Uqcr11 (66594): cytochrome b-c1 complex subunit 10 [K00420]
* Uqcrfs1 (66694): cytochrome b-c1 complex subunit Rieske, mitochondrial [K00411; EC 7.1.1.8]
* Lrrk2 (66725): leucine-rich repeat serine/threonine-protein kinase 2 [K08844; EC 2.7.11.1]
* Ndufb7 (66916): NADH dehydrogenase [ubiquinone] 1 beta subcomplex subunit 7 [K03963]
* Sdhd (66925): succinate dehydrogenase [ubiquinone] cytochrome b small subunit, mitochondrial [K00237]
* Sdha (66945): succinate dehydrogenase [ubiquinone] flavoprotein subunit, mitochondrial precursor [K00234; EC 1.3.5.1]
* Psmd12 (66997): 26S proteasome non-ATPase regulatory subunit 12 [K03035]
* Uqcrc2 (67003): cytochrome b-c1 complex subunit 2, mitochondrial precursor [K00415]
* Psmc6 (67089): 26S proteasome regulatory subunit 10B isoform 1 [K03064]
* Atp5f1e (67126): ATP synthase subunit epsilon, mitochondrial [K02135]
* Ube2g1 (67128): ubiquitin-conjugating enzyme E2 G1 [K10575; EC 2.3.2.23]
* Ndufa6 (67130): NADH dehydrogenase [ubiquinone] 1 alpha subcomplex subunit 6 [K03950]
* Psmd9 (67151): 26S proteasome non-ATPase regulatory subunit 9 [K06693]
* Ndufa13 (67184): NADH dehydrogenase [ubiquinone] 1 alpha subcomplex subunit 13 [K11353]
* Ndufb8 (67264): NADH dehydrogenase [ubiquinone] 1 beta subcomplex subunit 8, mitochondrial isoform 1 precursor [K03964]
* Ndufa10 (67273): NADH dehydrogenase [ubiquinone] 1 alpha subcomplex subunit 10, mitochondrial precursor [K03954]
* Mfn1 (67414): mitofusin-1 [K21356; EC 3.6.5.-]
* Uqcrb (67530): cytochrome b-c1 complex subunit 7 [K00417]
* Slc39a8 (67547): metal cation symporter ZIP8 precursor [K14714]
* Sdhb (67680): succinate dehydrogenase [ubiquinone] iron-sulfur subunit, mitochondrial isoform 1 precursor [K00235; EC 1.3.5.1]
* Sncaip (67847): synphilin-1 isoform 1 [K04558]
* Atp5mc2 (67942): ATP synthase F(0) complex subunit C2, mitochondrial precursor [K02128]
* Tubb6 (67951): tubulin beta-6 chain [K07375]
* Trap1 (68015): heat shock protein 75 kDa, mitochondrial precursor [K09488]
* Ndufb4 (68194): NADH dehydrogenase [ubiquinone] 1 beta subcomplex subunit 4 [K03960]
* Ndufc2 (68197): NADH dehydrogenase [ubiquinone] 1 subunit C2 [K03968]
* Ndufb2 (68198): NADH dehydrogenase [ubiquinone] 1 beta subcomplex subunit 2, mitochondrial precursor [K03958]
* Ndufa5 (68202): NADH dehydrogenase [ubiquinone] 1 alpha subcomplex subunit 5 isoform 1 [K03949]
* Ndufb10 (68342): NADH dehydrogenase [ubiquinone] 1 beta subcomplex subunit 10 [K03966]
* Ndufs3 (68349): NADH dehydrogenase [ubiquinone] iron-sulfur protein 3, mitochondrial precursor [K03936; EC 7.1.1.2]
* Ndufa8 (68375): NADH dehydrogenase [ubiquinone] 1 alpha subcomplex subunit 8 [K03952]
* Slc39a13 (68427): zinc transporter ZIP13 isoform b precursor [K14719]
* Pink1 (68943): serine/threonine-protein kinase PINK1, mitochondrial precursor [K05688; EC 2.7.11.1]
* Psmd11 (69077): 26S proteasome non-ATPase regulatory subunit 11 [K03036]
* Slc39a11 (69806): zinc transporter ZIP11 isoform 1 [K14717]
* Ndufa11 (69875): NADH dehydrogenase [ubiquinone] 1 alpha subcomplex subunit 11 [K03956]
* Psmd1 (70247): 26S proteasome non-ATPase regulatory subunit 1 [K03032]
* Ndufab1 (70316): acyl carrier protein, mitochondrial precursor [K03955]
* Calml3 (70405): calmodulin-like protein 3 [K02183]
* Atp5pd (71679): ATP synthase subunit d, mitochondrial [K02138]
* Slc39a5 (72002): zinc transporter ZIP5 precursor [K14711]
* Slc39a4 (72027): zinc transporter ZIP4 precursor [K14710]
* Ndufv2 (72900): NADH dehydrogenase [ubiquinone] flavoprotein 2, mitochondrial isoform 1 precursor [K03943; EC 7.1.1.2]
* Slc25a31 (73333): ADP/ATP translocase 4 [K05863]
* Psma8 (73677): proteasome subunit alpha type-8 isoform 1 [K02731; EC 3.4.25.1]
* Tubb2b (73710): tubulin beta-2B chain [K07375]
* Uba7 (74153): ubiquitin-like modifier-activating enzyme 7 [K10698; EC 6.2.1.45]
* Klc4 (74764): kinesin light chain 4 [K10407]
* Ndufs7 (75406): NADH dehydrogenase [ubiquinone] iron-sulfur protein 7, mitochondrial isoform 1 precursor [K03940; EC 7.1.1.2]
* Cox8c (75483): cytochrome c oxidase subunit 8C, mitochondrial [K02273]
* Calml4 (75600): calmodulin-like protein 4 isoform a [K02183]
* Cox7b2 (78174): cytochrome c oxidase subunit VIIb2 [K02271]
* Rps27a (78294): ubiquitin-ribosomal protein eS31 fusion protein precursor [K02977]
* Ndufv3 (78330): NADH dehydrogenase [ubiquinone] flavoprotein 3, mitochondrial isoform 2 [K03944]
* Ern1 (78943): serine/threonine-protein kinase/endoribonuclease IRE1 precursor [K08852; EC 2.7.11.1, 3.1.26.-]
* Calm4 (80796): calmodulin-4 [K02183]
* Cox4i2 (84682): cytochrome c oxidase subunit 4 isoform 2, mitochondrial isoform 2 precursor [K02263]

[Compounds on the reference map, across all species]
ATP; ADP; Orthophosphate; Diphosphate; AMP; Hydrogen peroxide; L-Tyrosine; 3,4-Dihydroxy-L-phenylalanine; Superoxide; Dopamine; 1-Methyl-4-phenyl-1,2,3,6-tetrahydropyridine; Rotenone; 1-Methyl-4-phenylpyridinium

[References]
* Thomas B and Beal MF. Parkinson's disease. Hum Mol Genet 16 Spec No. 2:R183-94 (2007)
* Lim KL and Lim TM. Molecular mechanisms of neurodegeneration in Parkinson's disease: clues from Mendelian syndromes. IUBMB Life 55:315-22 (2003)
* Moore DJ et al. Molecular pathophysiology of Parkinson's disease. Annu Rev Neurosci 28:57-87 (2005)
* Abou-Sleiman PM et al. Expanding insights of mitochondrial dysfunction in Parkinson's disease. Nat Rev Neurosci 7:207-19 (2006)
* Mizuno Y et al. Progress in the pathogenesis and genetics of Parkinson's disease. Philos Trans R Soc Lond B Biol Sci 363:2215-27 (2008)
* Gandhi S and Wood NW. Molecular pathogenesis of Parkinson's disease. Hum Mol Genet 14 Spec No. 2:2749-2755 (2005)
* Lotharius J and Brundin P. Pathogenesis of Parkinson's disease: dopamine, vesicles and alpha-synuclein. Nat Rev Neurosci 3:932-42 (2002)
* Eriksen JL et al. Molecular pathogenesis of Parkinson disease. Arch Neurol 62:353-7 (2005)
* Sidhu A et al. Does alpha-synuclein modulate dopaminergic synaptic content and tone at the synapse? FASEB J 18:637-47 (2004)
* Sidhu A et al. The role of alpha-synuclein in both neuroprotection and neurodegeneration. Ann N Y Acad Sci 1035:250-70 (2004)
* Dauer W and Przedborski S. Parkinson's disease: mechanisms and models. Neuron 39:889-909 (2003)
* Feany MB. New genetic insights into Parkinson's disease. N Engl J Med 351:1937-40 (2004)
* Beal MF. Experimental models of Parkinson's disease. Nat Rev Neurosci 2:325-34 (2001)
* Corti O et al. Parkinson's disease: from causes to mechanisms. C R Biol 328:131-42 (2005)
* Vila M et al. Mitochondrial alterations in Parkinson's disease: new clues. J Neurochem 107:317-28 (2008)
* Vila M and Przedborski S. Targeting programmed cell death in neurodegenerative diseases. Nat Rev Neurosci 4:365-75 (2003)
